A KEGG organism pathway
Organism: Oncorhynchus masou masou (cherry salmon) (Eukaryotes > Animals > Fishes > other Teleostei)
Projected from a reference pathway through KEGG orthologs, so not all of it need apply to this organism.

[Reaction sequence 1]
1) Pyruvate + Thiamin diphosphate => 2-(alpha-Hydroxyethyl)thiamine diphosphate. Pyruvate + Thiamin diphosphate <=> 2-(alpha-Hydroxyethyl)thiamine diphosphate + CO2 (R00014, EC 1.2.4.1). Catalysed by pyruvate dehydrogenase E1 component subunit alpha: 135517197, 135522791, pdha1a (135544198), 135550336; pyruvate dehydrogenase E1 component subunit beta: 135540441, pdhb (135541282).
2) 2-(alpha-Hydroxyethyl)thiamine diphosphate + Enzyme N6-(lipoyl)lysine <=> [Dihydrolipoyllysine-residue acetyltransferase] S-acetyldihydrolipoyllysine + Thiamin diphosphate (R03270, EC 1.2.4.1). Catalysed by pyruvate dehydrogenase E1 component subunit alpha: 135517197, 135522791, pdha1a, 135550336; pyruvate dehydrogenase E1 component subunit beta: 135540441, pdhb.
3) [Dihydrolipoyllysine-residue acetyltransferase] S-acetyldihydrolipoyllysine <=> Acetyl-CoA + Enzyme N6-(dihydrolipoyl)lysine. Acetyl-CoA + Enzyme N6-(dihydrolipoyl)lysine <=> CoA + [Dihydrolipoyllysine-residue acetyltransferase] S-acetyldihydrolipoyllysine (R02569, EC 2.3.1.12). Catalysed by pyruvate dehydrogenase E2 component (dihydrolipoyllysine-residue acetyltransferase): 135543969, 135551087.
  Alternative to steps 1-3: Pyruvate => Acetyl-CoA. Pyruvate + CoA + NAD+ <=> Acetyl-CoA + CO2 + NADH + H+ (R00209, EC 1.2.1.104). Catalysed by pyruvate dehydrogenase E1 component subunit alpha: 135517197, 135522791, pdha1a, 135550336; pyruvate dehydrogenase E1 component subunit beta: 135540441, pdhb; dihydrolipoyl dehydrogenase: 135509563, 135556610; pyruvate dehydrogenase E2 component (dihydrolipoyllysine-residue acetyltransferase): 135543969, 135551087.
4) Enzyme N6-(dihydrolipoyl)lysine <=> Enzyme N6-(lipoyl)lysine. Enzyme N6-(dihydrolipoyl)lysine + NAD+ <=> Enzyme N6-(lipoyl)lysine + NADH + H+ (R07618, EC 1.8.1.4). Catalysed by dihydrolipoyl dehydrogenase: 135509563, 135556610.

[Further reactions]
  (S)-Malate <=> Pyruvate + CO2. (S)-Malate + NADP+ <=> Pyruvate + CO2 + NADPH + H+ (R00216, EC 1.1.1.40). Catalysed by malate dehydrogenase (oxaloacetate-decarboxylating)(NADP+): 135518999, me1 (135520002), 135522485, me3 (135547324).
  Oxaloacetate <=> (S)-Malate. (S)-Malate + NAD+ <=> Oxaloacetate + NADH + H+ (R00342, EC 1.1.1.37). Catalysed by malate dehydrogenase: 135511795, 135522332, 135536552, 135539377; malate dehydrogenase: 135548666, 135550752.
  Phosphoenolpyruvate => Pyruvate. ATP + Pyruvate <=> ADP + Phosphoenolpyruvate (R00200, EC 2.7.1.40). Catalysed by pyruvate kinase: 135504054, 135508948, 135520676, 135521829, 135548272.
  Acetyl phosphate => Acetate. Acetyl phosphate + H2O <=> Acetate + Orthophosphate (R00317, EC 3.6.1.7). Catalysed by acylphosphatase: 135512253, acyp1 (135525868), 135539479.
  Acetyl-CoA => Acetate. Acetyl-CoA + H2O <=> CoA + Acetate (R00227, EC 3.1.2.1). Catalysed by acetyl-CoA hydrolase: 135518122.
  Acetate <=> Acetyl adenylate. ATP + Acetate <=> Diphosphate + Acetyl adenylate (R00316, EC 6.2.1.1). Catalysed by acetyl-CoA synthetase: 135504560, acss1 (135510918), 135528081, 135558331.
  Acetyl adenylate <=> Acetyl-CoA. Acetyl adenylate + CoA <=> AMP + Acetyl-CoA (R00236, EC 6.2.1.1). Catalysed by acetyl-CoA synthetase: 135504560, acss1, 135528081, 135558331.
  Acetyl-CoA => Acetoacetyl-CoA. 2 Acetyl-CoA <=> CoA + Acetoacetyl-CoA (R00238, EC 2.3.1.9). Catalysed by acetyl-CoA C-acetyltransferase: acat1 (135550665), acat2 (135557779).
  (S)-Malate <=> Pyruvate. (S)-Malate + NAD+ <=> Pyruvate + CO2 + NADH + H+ (R00214, EC 1.1.1.38). Catalysed by malate dehydrogenase (oxaloacetate-decarboxylating): me2 (135514732).
  Pyruvate => Oxaloacetate. ATP + Pyruvate + HCO3- <=> ADP + Orthophosphate + Oxaloacetate (R00344, EC 6.4.1.1). Catalysed by pyruvate carboxylase: 135510229, 135544314, 135550424.
  Acetyl-CoA => Malonyl-CoA. ATP + Acetyl-CoA + HCO3- <=> ADP + Orthophosphate + Malonyl-CoA (R00742, EC 6.4.1.2). Catalysed by acetyl-CoA carboxylase / biotin carboxylase 2: 135514354, 135524912; acetyl-CoA carboxylase / biotin carboxylase 1: 135548379, 135550483.
  (R)-Lactate => Pyruvate. (R)-Lactate + 2 Ferricytochrome c <=> Pyruvate + 2 Ferrocytochrome c + 2 H+ (R00197, EC 1.1.2.4). Catalysed by D-lactate dehydrogenase (cytochrome): ldhd (135509471).
  Phosphoenolpyruvate => Pyruvate. Nucleoside triphosphate + Pyruvate <=> NDP + Phosphoenolpyruvate (R02320, EC 2.7.1.40). Catalysed by pyruvate kinase: 135504054, 135508948, 135520676, 135521829, 135548272.
  Oxaloacetate <=> Phosphoenolpyruvate. GTP + Oxaloacetate <=> GDP + Phosphoenolpyruvate + CO2 (R00431, EC 4.1.1.32). Catalysed by phosphoenolpyruvate carboxykinase (GTP): 135517336, 135522919, pck1 (135539544).
  Oxaloacetate <=> Phosphoenolpyruvate. ITP + Oxaloacetate <=> IDP + Phosphoenolpyruvate + CO2 (R00726, EC 4.1.1.32). Catalysed by phosphoenolpyruvate carboxykinase (GTP): 135517336, 135522919, pck1.
  (S)-Malate <=> Fumarate. (S)-Malate <=> Fumarate + H2O (R01082, EC 4.2.1.2). Catalysed by fumarate hydratase, class II: 135529520, 135530740, 135530903.
  (S)-Lactate <=> Pyruvate. (S)-Lactate + NAD+ <=> Pyruvate + NADH + H+ (R00703, EC 1.1.1.27). Catalysed by L-lactate dehydrogenase: 135508988, ldha (135509741), 135514725, 135516046, 135524074, 135525214.
  Ethanol <=> Acetaldehyde. Ethanol + NADP+ <=> Acetaldehyde + NADPH + H+ (R00746, EC 1.1.1.2). Catalysed by alcohol dehydrogenase (NADP+): 135514001, akr1a1b (135556204).
  Acetaldehyde <=> Acetate. Acetaldehyde + NAD+ + H2O <=> Acetate + NADH + H+ (R00710, EC 1.2.1.3). Catalysed by aldehyde dehydrogenase (NAD+): 135514607, 135520438, 135522052, 135545657, 135546699, 135553206, 135553207, aldh16a1 (135555952); aldehyde dehydrogenase family 9 member A1: aldh9a1b (135511846), aldh9a1a.1 (135513136); aldehyde dehydrogenase family 7 member A1: aldh7a1 (135518336).
  Ethanol <=> Acetaldehyde. Ethanol + NAD+ <=> Acetaldehyde + NADH + H+ (R00754, EC 1.1.1.1). Catalysed by S-(hydroxymethyl)glutathione dehydrogenase / alcohol dehydrogenase: 135508098, 135526489.
  (R)-S-Lactoylglutathione => (R)-Lactate. (R)-S-Lactoylglutathione + H2O <=> Glutathione + (R)-Lactate (R01736, EC 3.1.2.6). Catalysed by hydroxyacylglutathione hydrolase: hagh (135554596).
  (R)-Lactaldehyde <=> Methylglyoxal. (R)-Lactaldehyde + NAD+ <=> Methylglyoxal + NADH + H+ (R02527, EC 1.1.1.79). Catalysed by glyoxylate/hydroxypyruvate reductase: 135526294, 135536323, 135545794.
  (R)-S-Lactoylglutathione <=> Methylglyoxal. (R)-S-Lactoylglutathione <=> Glutathione + Methylglyoxal (R02530, EC 4.4.1.5). Catalysed by lactoylglutathione lyase: 135505792, glo1 (135506229), 135557868.

The pathway described above: Pyruvate metabolism - Oncorhynchus masou masou (cherry salmon)
KEGG pathway omm00620
Class: Metabolism > Carbohydrate metabolism

[Modules complete in this genome]
  Pyruvate oxidation, pyruvate => acetyl-CoA (M00307)
